Organism: Dichanthelium oligosanthes
Source: PlantRegMap (part 2 of 2)
Method: promoter scan with the factor's binding motif, no further support

Genes with the motif in their promoter, continued:
Do018525.1, Do009118.1, Do013461.1, Do017593.1, Do029574.1, Do005212.1, Do029186.1, Do027396.1, Do025630.1, Do018922.1, Do020995.1, Do010622.1, Do015550.1, Do020306.1, Do014080.1, Do019020.1, Do023282.1, Do009813.1, Do008805.1, Do023500.1, Do022341.1, Do029195.1, Do000728.1, Do018649.1, Do021589.1,
Do020415.1, Do024530.1, Do018143.1, Do008556.1, Do015816.1, Do029035.1, Do015144.1, Do000109.1, Do025962.1, Do011897.1, Do006710.1, Do014017.1, Do002925.1, Do003593.1, Do029974.1, Do022931.1, Do003536.1, Do001717.1, Do008151.1, Do021128.1, Do025797.1, Do018861.1, Do025034.1, Do007813.1, Do024395.1,
Do022866.1, Do025546.1, Do007155.1, Do016302.1, Do010625.1, Do009029.1, Do023295.1, Do021655.1, Do002801.1, Do019476.1, Do023459.1, Do006872.1, Do021517.1, Do027655.1, Do018771.1, Do027089.1, Do024901.1, Do018153.1, Do027591.1, Do005500.1, Do015237.1, Do027091.1, Do016293.1, Do000137.1, Do005925.1,
Do007886.1, Do003836.1, Do018308.1, Do000881.1, Do001220.1, Do014045.1, Do024582.1, Do017214.1, Do030144.1, Do010030.1, Do007529.1, Do017340.1, Do011910.1, Do025215.1, Do007928.1, Do011621.1, Do003335.1, Do022595.1, Do025987.1, Do024957.1, Do018626.1, Do016838.1, Do019648.1, Do029526.1, Do018841.1,
Do003263.1, Do006418.1, Do015592.1, Do004074.1, Do002920.1, Do009401.1, Do027485.1, Do016823.1, Do004796.1, Do027045.1, Do020055.1, Do016126.1, Do026034.1, Do020839.1, Do018864.1, Do014546.1, Do019034.1, Do010614.1, Do013508.1, Do009222.1, Do017013.1, Do008644.1, Do010021.1, Do018882.1, Do019321.1,
Do003943.1, Do016187.1, Do011026.1, Do010981.1, Do001993.1, Do003562.1, Do029545.1, Do026243.1, Do026508.1, Do004363.1, Do020144.1, Do014707.1, Do010248.1, Do014034.1, Do011741.1, Do026264.1, Do006870.1, Do002929.1, Do013911.1, Do019857.1, Do001757.1, Do007325.1, Do025913.1, Do013230.1, Do024048.1,
Do006586.1, Do009385.1, Do006804.1, Do011529.1, Do014316.1, Do006003.1, Do010738.1, Do013372.1, Do015949.1, Do011347.1, Do005566.1, Do004761.1, Do002797.1, Do027769.1, Do012945.1, Do016067.1, Do004480.1, Do000559.1, Do029363.1, Do019287.1, Do019098.1, Do018363.1, Do002849.1, Do026941.1, Do023012.1,
Do002550.1, Do008499.1, Do018336.1, Do022731.1, Do026848.1, Do008119.1, Do009166.1, Do007844.1, Do021986.1, Do005958.1, Do011465.1, Do005085.1, Do003007.1, Do001769.1, Do010480.1, Do018402.1, Do019230.1, Do000110.1, Do010355.1, Do004460.1, Do001040.1, Do029752.1, Do009417.1, Do028393.1, Do022509.1,
Do007950.1, Do000812.1, Do001808.1, Do000443.1, Do009025.1, Do021066.1, Do005082.1, Do023921.1, Do024046.1, Do018463.1, Do002250.1, Do001987.1, Do028621.1, Do001853.1, Do006982.1, Do006694.1, Do016793.1, Do016157.1, Do002540.1, Do001502.1, Do001244.1, Do000587.1, Do008752.1, Do014598.1, Do025977.1,
Do008701.1, Do013609.1, Do005257.1, Do016382.1, Do015704.1, Do026306.1, Do002235.1, Do020998.1, Do024733.1, Do001635.1, Do012194.1, Do018991.1, Do017839.1, Do008808.1, Do002715.1, Do016760.1, Do026514.1, Do019681.1, Do023447.1, Do005943.1, Do006207.1, Do023345.1, Do021842.1, Do027931.1, Do001084.1,
Do016858.1, Do012267.1, Do007422.1, Do017452.1, Do016716.1, Do029510.1, Do017206.1, Do003945.1, Do024086.1, Do024862.1, Do013430.1, Do014196.1, Do011979.1, Do018561.1, Do029125.1, Do024333.1, Do006191.1, Do025664.1, Do016481.1, Do004340.1, Do022770.1, Do012100.1, Do015183.1, Do001020.1, Do028700.1,
Do010458.1, Do023981.1, Do011581.1, Do007263.1, Do015540.1, Do025478.1, Do001973.1, Do004758.1, Do004414.1, Do011690.1, Do007061.1, Do021829.1, Do017334.1, Do007138.1, Do029080.1, Do008355.1, Do002070.1, Do013599.1, Do023050.1, Do008645.1, Do024556.1, Do022677.1, Do018898.1, Do007932.1, Do004690.1,
Do009802.1, Do025707.1, Do022899.1, Do022680.1, Do005592.1, Do014805.1, Do009812.1, Do027043.1, Do007628.1, Do021981.1, Do004044.1, Do030050.1, Do004595.1, Do002965.1, Do011324.1, Do005325.1, Do027579.1, Do013888.1, Do009219.1, Do022182.1, Do008769.1, Do007408.1, Do009965.1, Do027929.1, Do001990.1,
Do004411.1, Do023327.1, Do016895.1, Do027886.1, Do029760.1, Do008948.1, Do009915.1, Do005888.1, Do012141.1, Do016684.1, Do005122.1, Do014084.1, Do018506.1, Do010413.1, Do024272.1, Do002972.1, Do018739.1, Do023920.1, Do029789.1, Do005448.1, Do000129.1, Do014237.1, Do027177.1, Do013229.1, Do025243.1,
Do023654.1, Do021230.1, Do000897.1, Do006551.1, Do028223.1, Do021431.1, Do022643.1, Do004843.1, Do005947.1, Do012715.1, Do016599.1, Do025888.1, Do016970.1, Do005386.1, Do003761.1, Do015818.1, Do000685.1, Do007480.1, Do028855.1, Do002886.1, Do004225.1, Do016866.1, Do011211.1, Do016740.1, Do029128.1,
Do025358.1, Do004389.1, Do021493.1, Do010201.1, Do014617.1, Do011009.1, Do025328.1, Do014150.1, Do013041.1, Do009991.1, Do010225.1, Do005506.1, Do013378.1, Do012299.1, Do025281.1, Do003109.1, Do021140.1, Do003024.1, Do013790.1, Do016115.1, Do001353.1, Do014407.1, Do020987.1, Do005399.1, Do029476.1,
Do029950.1, Do023621.1, Do021977.1, Do005215.1, Do009673.1, Do000989.1, Do013085.1, Do006905.1, Do020240.1, Do013443.1, Do009290.1, Do019002.1, Do026594.1, Do010183.1, Do008465.1, Do012504.1, Do021285.1, Do026247.1, Do000800.1, Do000582.1, Do019404.1, Do002987.1, Do004061.1, Do015185.1, Do017469.1,
Do019581.1, Do006422.1, Do012171.1, Do026429.1, Do015296.1, Do001048.1, Do003753.1, Do017541.1, Do004543.1, Do020970.1, Do016676.1, Do029245.1, Do028966.1, Do023853.1, Do006376.1, Do030100.1, Do006962.1, Do009881.1, Do025774.1, Do024754.1, Do013119.1, Do003645.1, Do007998.1, Do001445.1, Do004702.1,
Do008960.1, Do011725.1, Do001554.1, Do020488.1, Do027730.1, Do001876.1, Do002772.1, Do002658.1, Do023671.1, Do015746.1, Do028825.1, Do028491.1, Do012505.1, Do029012.1, Do005789.1, Do013950.1, Do013944.1, Do017970.1, Do001242.1, Do027280.1, Do026693.1, Do012065.1, Do002884.1, Do025608.1, Do022418.1,
Do025471.1, Do019888.1, Do022050.1, Do004230.1, Do016176.1, Do010808.1, Do006575.1, Do005784.1, Do020062.1, Do006818.1, Do007319.1, Do009147.1, Do016027.1, Do012854.1, Do023360.1, Do001660.1, Do016699.1, Do001369.1, Do021224.1, Do017029.1, Do008854.1, Do010715.1, Do016595.1, Do009620.1, Do001162.1,
Do027373.1, Do017283.1, Do023872.1, Do023346.1, Do019308.1, Do005528.1, Do019358.1, Do023693.1, Do016666.1, Do020832.1, Do030045.1, Do002997.1, Do028864.1, Do028807.1, Do014306.1, Do012351.1, Do006164.1, Do008042.1, Do009426.1, Do000404.1, Do010589.1, Do024585.1, Do026070.1, Do009182.1, Do009192.1,
Do015785.1, Do026252.1, Do009658.1, Do007395.1, Do007488.1, Do029248.1, Do019339.1, Do024683.1, Do010252.1, Do020530.1, Do027200.1, Do022629.1, Do016116.1, Do007976.1, Do000223.1, Do009515.1, Do022887.1, Do000729.1, Do011980.1, Do020799.1, Do003887.1, Do004474.1, Do027402.1, Do008475.1, Do020615.1,
Do002634.1, Do004715.1, Do006010.1, Do001154.1, Do015103.1, Do029681.1, Do020952.1, Do014174.1, Do014633.1, Do000957.1, Do009902.1, Do024699.1, Do001738.1, Do001285.1, Do002068.1, Do004173.1, Do027843.1, Do012108.1, Do006849.1, Do019028.1, Do006939.1, Do001145.1, Do022511.1, Do000348.1, Do022581.1,
Do015414.1, Do005245.1, Do010257.1, Do008890.1, Do026220.1, Do028416.1, Do018178.1, Do016431.1, Do002155.1, Do015639.1, Do019613.1, Do017003.1, Do024479.1, Do022444.1, Do019206.1, Do011463.1, Do023632.1, Do027520.1, Do003655.1, Do019378.1, Do030009.1, Do019874.1, Do005402.1, Do013981.1, Do029890.1,
Do001316.1, Do024834.1, Do010370.1, Do003873.1, Do004513.1, Do014314.1, Do005895.1, Do007669.1, Do000403.1, Do028381.1, Do002284.1, Do019272.1, Do000112.1, Do005217.1, Do017094.1, Do011631.1, Do005408.1, Do002307.1, Do006449.1, Do009269.1, Do000735.1, Do006358.1, Do021723.1, Do018370.1, Do013319.1,
Do013682.1, Do005262.1, Do019311.1, Do016285.1, Do017489.1, Do019088.1, Do024975.1, Do023909.1, Do000778.1, Do006458.1, Do005436.1, Do029790.1, Do025713.1, Do006921.1, Do001127.1, Do018254.1, Do000531.1, Do030086.1, Do021281.1, Do022705.1, Do004178.1, Do002356.1, Do011803.1, Do026509.1, Do026106.1,
Do018315.1, Do003058.1, Do004907.1, Do005388.1, Do020718.1, Do005313.1, Do021172.1, Do020827.1, Do003819.1, Do019048.1, Do020009.1, Do004850.1, Do023861.1, Do006576.1, Do018474.1, Do022830.1, Do029409.1, Do002576.1, Do005483.1, Do014596.1, Do015196.1, Do020350.1, Do022974.1, Do002412.1, Do002548.1,
Do001398.1, Do028679.1, Do015810.1, Do000036.1, Do021498.1, Do013028.1, Do013493.1, Do018012.1, Do027564.1, Do027870.1, Do009871.1, Do027517.1, Do006326.1, Do011374.1, Do028539.1, Do012797.1, Do009120.1, Do016938.1, Do029747.1, Do006242.1, Do009109.1, Do003523.1, Do025533.1, Do016812.1, Do024196.1,
Do022725.1, Do008277.1, Do020703.1, Do023087.1, Do015242.1, Do024942.1, Do011634.1, Do000439.1, Do005683.1, Do005488.1, Do019742.1, Do003793.1, Do016997.1, Do020414.1, Do008995.1, Do020300.1, Do003517.1, Do025299.1, Do009872.1, Do014214.1, Do002064.1, Do028730.1, Do028560.1, Do028837.1, Do001326.1,
Do003278.1, Do017717.1, Do001219.1, Do002063.1, Do020610.1, Do014254.1, Do020084.1, Do008265.1, Do016786.1, Do020584.1, Do024688.1, Do026859.1, Do027844.1, Do001558.1, Do020348.1, Do009453.1, Do013639.1, Do009772.1, Do001186.1, Do029190.1, Do005492.1, Do007397.1, Do007955.1, Do016218.1, Do006410.1,
Do016500.1, Do028756.1, Do011811.1, Do025632.1, Do017673.1, Do019993.1, Do018735.1, Do026235.1, Do021788.1, Do025174.1, Do016556.1, Do011382.1, Do007003.1, Do017539.1, Do002668.1, Do029011.1, Do027895.1, Do024577.1, Do021041.1, Do022468.1, Do002714.1, Do023241.1, Do014503.1, Do020019.1, Do016204.1,
Do028277.1, Do009292.1, Do014340.1, Do009768.1, Do010197.1, Do015360.1, Do020344.1, Do014317.1, Do001755.1, Do012103.1, Do006543.1, Do004111.1, Do000438.1, Do029444.1, Do022291.1, Do014527.1, Do005852.1, Do009220.1, Do029051.1, Do009542.1, Do012105.1, Do024324.1, Do018831.1, Do020979.1, Do014672.1,
Do005389.1, Do028170.1, Do015212.1, Do027071.1, Do024405.1, Do021435.1, Do012657.1, Do020008.1, Do000779.1, Do018394.1, Do017282.1, Do019418.1, Do002732.1, Do005143.1, Do029154.1, Do001534.1, Do007769.1, Do018104.1, Do025656.1, Do019399.1, Do014182.1, Do016361.1, Do025528.1, Do005030.1, Do025292.1,
Do019992.1, Do008103.1, Do003413.1, Do012776.1, Do011909.1, Do010841.1, Do021956.1, Do026595.1, Do022084.1, Do020732.1, Do007876.1, Do018258.1, Do021202.1, Do007748.1, Do002309.1, Do003644.1, Do009717.1, Do027936.1, Do026768.1, Do017555.1, Do002757.1, Do012622.1, Do013562.1, Do022917.1, Do002978.1,
Do020025.1, Do017252.1, Do014595.1, Do028842.1, Do005322.1, Do007139.1, Do022497.1, Do022730.1, Do028459.1, Do000597.1, Do027157.1, Do025164.1, Do010041.1, Do005601.1, Do025330.1, Do026462.1, Do025587.1, Do022971.1, Do016329.1, Do026328.1, Do027819.1, Do025711.1, Do027544.1, Do013987.1, Do011926.1,
Do008962.1, Do015840.1, Do021837.1, Do001312.1, Do000995.1, Do015069.1, Do008671.1, Do024797.1, Do023695.1, Do019561.1, Do009227.1, Do016510.1, Do010204.1, Do018953.1, Do019330.1, Do003453.1, Do010796.1, Do018130.1, Do014701.1, Do017689.1, Do022817.1, Do012206.1, Do013334.1, Do026484.1, Do006114.1,
Do025829.1, Do011644.1, Do024386.1, Do013379.1, Do012293.1, Do015348.1, Do001171.1, Do007695.1, Do005264.1, Do024795.1, Do009346.1, Do023646.1, Do007354.1, Do000680.1, Do016446.1, Do022099.1, Do013837.1, Do024790.1, Do014777.1, Do029219.1, Do028331.1, Do023128.1, Do010704.1, Do014790.1, Do010048.1,
Do018029.1, Do019372.1, Do011071.1, Do009245.1, Do003121.1, Do029107.1, Do004802.1, Do012264.1, Do018065.1, Do017738.1, Do012138.1, Do006667.1, Do026048.1, Do026823.1, Do025029.1, Do003618.1, Do019818.1, Do025606.1, Do009454.1, Do020795.1, Do022001.1, Do019288.1, Do012863.1, Do028454.1, Do021964.1,
Do006944.1, Do003174.1, Do009384.1, Do022458.1, Do000497.1, Do007152.1, Do024008.1, Do009688.1, Do026561.1, Do012342.1, Do029301.1, Do000106.1, Do011228.1, Do026084.1, Do020073.1, Do011169.1, Do011039.1, Do013010.1, Do007353.1, Do024613.1, Do018380.1, Do010016.1, Do026132.1, Do014353.1, Do018085.1,
Do015873.1, Do015924.1, Do017576.1, Do016956.1, Do004211.1, Do024981.1, Do006335.1, Do014861.1, Do013370.1, Do018761.1, Do015656.1, Do012309.1, Do015056.1, Do002698.1, Do003588.1, Do009940.1, Do011995.1, Do027221.1, Do029694.1, Do008061.1, Do013966.1, Do018421.1, Do010178.1, Do008873.1, Do017791.1,
Do010060.1, Do017899.1, Do027202.1, Do014761.1, Do022762.1, Do009357.1, Do023340.1, Do015497.1, Do010982.1, Do011615.1, Do007076.1, Do022018.1, Do025467.1, Do010242.1, Do003395.1, Do007918.1, Do023469.1, Do017223.1, Do017994.1, Do011841.1, Do024182.1, Do002878.1, Do025702.1, Do000009.1, Do006415.1,
Do027306.1, Do016068.1, Do022723.1, Do013603.1, Do019518.1, Do015693.1, Do005352.1, Do018188.1, Do022211.1, Do008836.1, Do028577.1, Do014979.1, Do028951.1, Do028814.1, Do006814.1, Do010788.1, Do014476.1, Do002471.1, Do015700.1, Do010451.1, Do016390.1, Do020098.1, Do013024.1, Do013380.1, Do029483.1,
Do021540.1, Do004348.1, Do006448.1, Do018647.1, Do018378.1, Do022813.1, Do023399.1, Do010379.1, Do010678.1, Do014013.1, Do025871.1, Do012578.1, Do022443.1, Do002653.1, Do026174.1, Do023714.1, Do004767.1, Do024353.1, Do016318.1, Do003631.1, Do027805.1, Do011377.1, Do014874.1, Do020082.1, Do000976.1,
Do008324.1, Do010266.1, Do025839.1, Do029578.1, Do011103.1, Do016876.1, Do024343.1, Do020352.1, Do009775.1, Do018720.1, Do028922.1, Do019610.1, Do007086.1, Do008287.1, Do018930.1, Do009181.1, Do019713.1, Do003687.1, Do004957.1, Do020146.1, Do015270.1, Do021547.1, Do026606.1, Do004530.1, Do012153.1,
Do028407.1, Do021087.1, Do015543.1, Do010264.1, Do015589.1, Do012670.1, Do003266.1, Do007333.1, Do028038.1, Do022082.1, Do008852.1, Do003297.1, Do019727.1, Do028064.1, Do007174.1, Do016186.1, Do029435.1, Do003747.1, Do005843.1, Do028983.1, Do021081.1, Do007346.1, Do001302.1, Do002008.1, Do016402.1,
Do014691.1, Do027700.1, Do015033.1, Do021030.1, Do028827.1, Do015381.1, Do007922.1, Do007042.1, Do005901.1, Do010130.1, Do011091.1, Do026433.1, Do006329.1, Do012707.1, Do015486.1, Do000771.1, Do006674.1, Do028417.1, Do012432.1, Do010278.1, Do000016.1, Do009077.1, Do021768.1, Do002108.1, Do003577.1,
Do013355.1, Do029178.1, Do001362.1, Do005864.1, Do019562.1, Do003256.1, Do014262.1, Do025612.1, Do006081.1, Do024058.1, Do005511.1, Do015499.1, Do006851.1, Do009246.1, Do012234.1, Do022934.1, Do026969.1, Do017552.1, Do006338.1, Do017274.1, Do014500.1, Do012692.1, Do014686.1, Do022508.1, Do001733.1,
Do026001.1, Do029873.1, Do015824.1, Do002456.1, Do019127.1, Do002344.1, Do028559.1, Do014247.1, Do002999.1, Do004284.1, Do013317.1, Do013811.1, Do012422.1, Do011545.1, Do014538.1, Do000610.1, Do023905.1, Do028099.1, Do029993.1, Do015930.1, Do008990.1, Do001100.1, Do024445.1, Do020570.1, Do027096.1,
Do025502.1, Do006240.1, Do018856.1, Do006190.1, Do014886.1, Do010202.1, Do021652.1, Do025695.1, Do007056.1, Do022495.1, Do003647.1, Do004940.1, Do022661.1, Do007897.1, Do021136.1, Do004542.1, Do014187.1, Do007947.1, Do017642.1, Do010830.1, Do009354.1, Do026512.1, Do020780.1, Do017377.1, Do001036.1,
Do014203.1, Do002413.1, Do006738.1, Do003061.1, Do024548.1, Do013036.1, Do018611.1, Do012242.1, Do020371.1, Do025251.1, Do021334.1, Do022789.1, Do004870.1, Do001094.1, Do019178.1, Do006532.1, Do025644.1, Do010888.1, Do017589.1, Do010100.1, Do013615.1, Do016658.1, Do024515.1, Do022692.1, Do007132.1,
Do011387.1, Do024608.1, Do013878.1, Do025783.1, Do018099.1, Do008619.1, Do013470.1, Do014864.1, Do020037.1, Do024909.1, Do021361.1, Do025615.1, Do029222.1, Do010497.1, Do003155.1, Do005545.1, Do027223.1, Do009495.1, Do023727.1, Do029088.1, Do013536.1, Do008253.1, Do020803.1, Do012041.1, Do026050.1,
Do013074.1, Do013908.1, Do000910.1, Do001885.1, Do029893.1, Do001195.1, Do008221.1, Do028803.1, Do005780.1, Do024724.1, Do019520.1, Do006204.1, Do003443.1, Do025326.1, Do021562.1, Do007175.1, Do010543.1, Do012240.1, Do021141.1, Do024852.1, Do022118.1, Do014207.1, Do005746.1, Do009482.1, Do030125.1,
Do001921.1, Do013158.1, Do013845.1, Do024780.1, Do026004.1, Do000975.1, Do029138.1, Do013405.1, Do016504.1, Do011817.1, Do028332.1, Do002300.1, Do029416.1, Do014719.1, Do018180.1, Do003407.1, Do026529.1, Do021894.1, Do010438.1, Do005078.1, Do004681.1, Do013901.1, Do015116.1, Do003714.1, Do023342.1,
Do004949.1, Do021419.1, Do026202.1, Do004353.1, Do000538.1, Do027013.1, Do011795.1, Do018138.1, Do017887.1, Do026193.1, Do015330.1, Do005646.1, Do006159.1, Do009170.1, Do026504.1, Do003408.1, Do012308.1, Do016255.1, Do012202.1, Do005767.1, Do001016.1, Do013643.1, Do002971.1, Do019617.1, Do025951.1,
Do006026.1, Do024507.1, Do030080.1, Do008101.1, Do025490.1, Do000780.1, Do023497.1, Do024436.1, Do000939.1, Do023029.1, Do023209.1, Do022454.1, Do000746.1, Do017058.1, Do001003.1, Do011972.1, Do010566.1, Do013145.1, Do010504.1, Do022251.1, Do019646.1, Do011542.1, Do010404.1, Do002639.1, Do022987.1,
Do018727.1, Do023011.1, Do018100.1, Do010612.1, Do020651.1, Do021596.1, Do028118.1, Do028354.1, Do014395.1, Do020861.1, Do025418.1, Do000065.1, Do029273.1, Do020020.1, Do020149.1, Do011777.1, Do014921.1, Do009287.1, Do029568.1, Do006723.1, Do017949.1, Do029338.1, Do026258.1, Do005518.1, Do020108.1,
Do004210.1, Do006116.1, Do008482.1, Do021577.1, Do024558.1, Do028952.1, Do012869.1, Do021989.1, Do016250.1, Do017108.1, Do023303.1, Do017495.1, Do022033.1, Do012471.1, Do002178.1, Do024313.1, Do013556.1, Do007682.1, Do019450.1, Do014310.1, Do006074.1, Do027938.1, Do016589.1, Do009582.1, Do009771.1,
Do002179.1, Do021063.1, Do025300.1, Do028826.1, Do018430.1, Do003141.1, Do013272.1, Do029909.1, Do028828.1, Do003205.1, Do013513.1, Do029318.1, Do027831.1, Do022363.1, Do008728.1, Do014743.1, Do022429.1, Do013535.1, Do010689.1, Do016845.1, Do022189.1, Do012224.1, Do029865.1, Do006233.1, Do009294.1,
Do001537.1, Do021930.1, Do006954.1, Do001389.1, Do002959.1, Do028840.1, Do010531.1, Do012494.1, Do007727.1, Do015304.1, Do028613.1, Do022820.1, Do004963.1, Do014176.1, Do011903.1, Do029479.1, Do015845.1, Do028554.1, Do027954.1, Do019914.1, Do020114.1, Do009934.1, Do011585.1, Do019708.1, Do021728.1,
Do027058.1, Do019964.1, Do006163.1, Do009723.1, Do010292.1, Do022496.1, Do021274.1, Do004968.1, Do025909.1, Do004338.1, Do013153.1, Do029449.1, Do022314.1, Do018588.1, Do026436.1, Do026815.1, Do010349.1, Do001730.1, Do026716.1, Do024368.1, Do014684.1, Do029179.1, Do013756.1, Do003737.1, Do013049.1,
Do019455.1, Do015970.1, Do024416.1, Do029499.1, Do014539.1, Do029310.1, Do017571.1, Do008500.1, Do007340.1, Do001895.1, Do018226.1, Do015763.1, Do019324.1, Do021231.1, Do015778.1, Do004179.1, Do008702.1, Do015088.1, Do010889.1, Do009299.1, Do014909.1, Do019829.1, Do010571.1, Do009702.1, Do006856.1,
Do004110.1, Do003665.1, Do018293.1, Do028125.1, Do008011.1, Do030096.1, Do016750.1, Do027163.1, Do016015.1, Do023034.1, Do002282.1, Do008893.1, Do014155.1, Do024987.1, Do028365.1, Do019278.1, Do014138.1, Do004527.1, Do003605.1, Do025738.1, Do005123.1, Do008563.1, Do007466.1, Do022771.1, Do008090.1,
Do025239.1, Do013027.1, Do022721.1, Do008627.1, Do020229.1, Do003216.1, Do002019.1, Do016370.1, Do007956.1, Do008958.1, Do022635.1, Do010352.1, Do021384.1, Do020003.1, Do029485.1, Do005893.1, Do029645.1, Do002402.1, Do014205.1, Do002765.1, Do022008.1, Do023949.1, Do019348.1, Do021516.1, Do023155.1,
Do017851.1, Do005709.1, Do027123.1, Do022125.1, Do012448.1, Do020214.1, Do002851.1, Do027750.1, Do000125.1, Do008580.1, Do026711.1, Do022841.1, Do001013.1, Do013373.1, Do008047.1, Do006132.1, Do013003.1, Do027618.1, Do012125.1, Do023134.1, Do007821.1, Do009659.1, Do007729.1, Do020932.1, Do010071.1,
Do025066.1, Do005948.1, Do016288.1, Do000281.1, Do020301.1, Do024830.1, Do018918.1, Do026559.1, Do001884.1, Do014440.1, Do003301.1, Do016508.1, Do021592.1, Do005823.1, Do004519.1, Do018824.1, Do022065.1, Do029481.1, Do010105.1, Do005263.1, Do001246.1, Do025268.1, Do000914.1, Do010239.1, Do029359.1,
Do006736.1, Do025006.1, Do026501.1, Do011181.1, Do016183.1, Do019921.1, Do000086.1, Do019052.1, Do018075.1, Do013659.1, Do007801.1, Do014308.1, Do002783.1, Do027658.1, Do028158.1, Do002593.1, Do015834.1, Do007879.1, Do023024.1, Do019015.1, Do021105.1, Do014541.1, Do007666.1, Do022327.1, Do003124.1,
Do011957.1, Do016717.1, Do013858.1, Do012906.1, Do020260.1, Do029962.1, Do019274.1, Do005071.1, Do020612.1, Do012639.1, Do008319.1, Do022087.1, Do011115.1, Do004895.1, Do026757.1, Do019398.1, Do009836.1, Do011221.1, Do007311.1, Do010195.1, Do000151.1, Do008616.1, Do002174.1, Do012120.1, Do023857.1,
Do001797.1, Do016242.1, Do017849.1, Do008140.1, Do003316.1, Do014394.1, Do006520.1, Do029120.1, Do006001.1, Do008082.1, Do022115.1, Do026780.1, Do011246.1, Do006822.1, Do004000.1, Do003200.1, Do002343.1, Do018504.1, Do009423.1, Do012858.1, Do020676.1, Do019963.1, Do006642.1, Do013558.1, Do025911.1,
Do005827.1, Do005883.1, Do018239.1, Do019652.1, Do009624.1, Do029731.1, Do020739.1, Do009655.1, Do019989.1, Do005762.1, Do004289.1, Do014172.1, Do027841.1, Do011652.1, Do011067.1, Do025425.1, Do017298.1, Do008546.1, Do013321.1, Do023731.1, Do002559.1, Do018859.1, Do017000.1, Do008776.1, Do010834.1,
Do013064.1, Do017663.1, Do009041.1, Do026618.1, Do012248.1, Do027754.1, Do011958.1, Do022876.1, Do028764.1, Do008085.1, Do019712.1, Do002660.1, Do021020.1, Do002847.1, Do024904.1, Do024680.1, Do003992.1, Do011069.1, Do027622.1, Do015199.1, Do030114.1, Do009128.1, Do000887.1, Do023996.1, Do012406.1,
Do011530.1, Do011004.1, Do000915.1, Do008060.1, Do012359.1, Do002560.1, Do019772.1, Do029976.1, Do013550.1, Do004237.1, Do000201.1, Do010765.1, Do011589.1, Do012779.1, Do021919.1, Do021447.1, Do008252.1, Do026882.1, Do001491.1, Do014031.1, Do017720.1, Do011533.1, Do013612.1, Do006729.1, Do020423.1,
Do005945.1, Do022369.1, Do008432.1, Do025035.1, Do004537.1, Do016525.1, Do000424.1, Do028801.1, Do004352.1, Do018835.1, Do027804.1, Do007220.1, Do002595.1, Do019044.1, Do007206.1, Do023062.1, Do003921.1, Do023615.1, Do008002.1, Do027422.1, Do003700.1, Do017620.1, Do000004.1, Do017746.1, Do005223.1,
Do001598.1, Do018399.1, Do026390.1, Do012576.1, Do017270.1, Do010320.1, Do028684.1, Do002251.1, Do004030.1, Do022138.1, Do003715.1, Do027438.1, Do017006.1, Do020359.1, Do015153.1, Do010624.1, Do002546.1, Do028956.1, Do000934.1, Do028809.1, Do021700.1, Do014832.1, Do027961.1, Do012611.1, Do007267.1,
Do003294.1, Do015131.1, Do001282.1, Do000405.1, Do029362.1, Do007545.1, Do011773.1, Do026284.1, Do020794.1, Do021057.1, Do024815.1, Do018680.1, Do022194.1, Do023590.1, Do001082.1, Do014158.1, Do001768.1, Do006212.1, Do014964.1, Do004423.1, Do006519.1, Do003917.1, Do025222.1, Do000072.1, Do007703.1,
Do017030.1, Do002001.1, Do011756.1, Do005992.1, Do000576.1, Do015208.1, Do011084.1, Do002868.1, Do015661.1, Do006364.1, Do005543.1, Do026782.1, Do005316.1, Do008811.1, Do021177.1, Do003668.1, Do011020.1, Do020491.1, Do015991.1, Do016075.1, Do014122.1, Do013276.1, Do029707.1, Do014844.1, Do006824.1,
Do010534.1, Do018736.1, Do006309.1, Do008237.1, Do018004.1, Do004685.1, Do011259.1, Do017475.1, Do020247.1, Do009777.1, Do001952.1, Do029627.1, Do011464.1, Do014181.1, Do019258.1, Do018759.1, Do000343.1, Do025349.1, Do002829.1, Do019273.1, Do019949.1, Do027138.1, Do002311.1, Do003963.1, Do028834.1,
Do028501.1, Do006028.1, Do013068.1, Do005259.1, Do021287.1, Do016444.1, Do027162.1, Do027449.1, Do004655.1, Do014995.1, Do008901.1, Do008886.1, Do012323.1, Do013465.1, Do025468.1, Do005523.1, Do023560.1, Do007236.1, Do009516.1, Do014601.1, Do010860.1, Do015225.1, Do007595.1, Do027898.1, Do016060.1,
Do001827.1, Do015699.1, Do015171.1, Do010541.1, Do008683.1, Do007641.1, Do015872.1, Do002260.1, Do013764.1, Do017547.1, Do002303.1, Do006455.1, Do003722.1, Do027027.1, Do002281.1, Do019279.1, Do025635.1, Do024469.1, Do009151.1, Do010650.1, Do020586.1, Do009586.1, Do009101.1, Do010158.1, Do013844.1,
Do029923.1, Do002824.1, Do013462.1, Do018868.1, Do019784.1, Do009663.1, Do010546.1, Do026829.1, Do011237.1, Do023138.1, Do010742.1, Do009742.1, Do006188.1, Do025413.1, Do007293.1, Do006002.1, Do017681.1, Do021068.1, Do001999.1, Do024564.1, Do004809.1, Do011936.1, Do028366.1, Do023380.1, Do016000.1,
Do009798.1, Do014062.1, Do026987.1, Do025506.1, Do005156.1, Do010443.1, Do007186.1, Do003955.1, Do023425.1, Do009990.1, Do000336.1, Do028960.1, Do015049.1, Do023220.1, Do015393.1, Do015608.1, Do000326.1, Do017474.1, Do025331.1, Do020441.1, Do007855.1, Do018047.1, Do011493.1, Do014474.1, Do027322.1,
Do001807.1, Do028653.1, Do021108.1, Do004454.1, Do017155.1, Do028580.1, Do017594.1, Do023800.1, Do000332.1, Do004888.1, Do003775.1, Do006017.1, Do007944.1, Do006215.1, Do001090.1, Do012632.1, Do007246.1, Do010523.1, Do026593.1, Do007133.1, Do007750.1, Do010799.1, Do007544.1, Do000699.1, Do007160.1,
Do020817.1, Do010876.1, Do009550.1, Do015387.1, Do010093.1, Do023739.1, Do022085.1, Do020751.1, Do009929.1, Do024839.1, Do007270.1, Do021357.1, Do010904.1, Do024273.1, Do017099.1, Do024753.1, Do003427.1, Do026567.1, Do010846.1, Do026563.1, Do019017.1, Do009126.1, Do003026.1, Do017080.1, Do001385.1,
Do010131.1, Do027215.1, Do017517.1, Do006618.1, Do027911.1, Do026558.1, Do025986.1, Do023490.1, Do015096.1, Do022638.1, Do008336.1, Do002804.1, Do012430.1, Do005729.1, Do016309.1, Do029026.1, Do024285.1, Do021002.1, Do003637.1, Do022843.1, Do001325.1, Do008853.1, Do028419.1, Do030126.1, Do026206.1,
Do008136.1, Do026912.1, Do012737.1, Do011185.1, Do011605.1, Do006031.1, Do028640.1, Do006823.1, Do023708.1, Do012700.1, Do013044.1, Do021777.1, Do015113.1, Do025633.1, Do012653.1, Do006902.1, Do010173.1, Do021351.1, Do001105.1, Do022106.1, Do019968.1, Do021434.1, Do016348.1, Do027945.1, Do013221.1,
Do020890.1, Do020163.1, Do011579.1, Do026097.1, Do019023.1, Do010833.1, Do012605.1, Do017907.1, Do011174.1, Do015977.1, Do011875.1, Do028986.1, Do010572.1, Do028631.1, Do008928.1, Do019114.1, Do019662.1, Do011333.1, Do002781.1, Do011708.1, Do023926.1, Do007732.1, Do012000.1, Do026995.1, Do012788.1,
Do017231.1, Do024605.1, Do027687.1, Do025513.1, Do001455.1, Do028219.1, Do002750.1, Do004589.1, Do021261.1, Do023977.1, Do004772.1, Do012810.1, Do029965.1, Do025274.1, Do029623.1, Do024148.1, Do002039.1, Do007759.1, Do000613.1, Do007963.1, Do009660.1, Do013597.1, Do005563.1, Do027534.1, Do000561.1,
Do011793.1, Do023268.1, Do025165.1, Do026571.1, Do015121.1, Do015896.1, Do005641.1, Do024776.1, Do012891.1, Do019664.1, Do017302.1, Do001439.1, Do015464.1, Do004766.1, Do015457.1, Do004365.1, Do012924.1, Do024968.1, Do014507.1, Do018107.1, Do016072.1, Do015359.1, Do005694.1, Do009927.1, Do027467.1,
Do013895.1, Do028143.1, Do019483.1, Do026073.1, Do006530.1, Do018589.1, Do019412.1, Do005430.1, Do006478.1, Do001882.1, Do017269.1, Do001466.1, Do010340.1, Do025780.1, Do022869.1, Do025270.1, Do022673.1, Do030140.1, Do000567.1, Do008107.1, Do021455.1, Do021234.1, Do017008.1, Do015539.1, Do002138.1,
Do028281.1, Do021511.1, Do019068.1, Do011101.1, Do003343.1, Do003390.1, Do029009.1, Do005211.1, Do002825.1, Do017359.1, Do029259.1, Do008339.1, Do021972.1, Do029364.1, Do026210.1, Do009293.1, Do004184.1, Do011752.1, Do017059.1, Do016989.1, Do019731.1, Do004873.1, Do012057.1, Do016799.1, Do006515.1,
Do010199.1, Do010985.1, Do010015.1, Do000304.1, Do007153.1, Do017115.1, Do011937.1, Do008598.1, Do009478.1, Do023537.1, Do000116.1, Do001370.1, Do017704.1, Do020819.1, Do014137.1, Do021182.1, Do005169.1, Do017942.1, Do009977.1, Do020698.1, Do017462.1, Do015537.1, Do004976.1, Do019541.1, Do026522.1,
Do016477.1, Do010716.1, Do020975.1, Do000202.1, Do016621.1, Do008759.1, Do018962.1, Do014000.1, Do011213.1, Do027464.1, Do023175.1, Do016470.1, Do027670.1, Do015776.1, Do014121.1, Do028124.1, Do024171.1, Do020622.1, Do025554.1, Do004793.1, Do016857.1, Do009104.1, Do008517.1, Do007283.1, Do013549.1,
Do025277.1, Do017148.1, Do021382.1, Do014971.1, Do014522.1, Do018731.1, Do003949.1, Do006367.1, Do011996.1, Do020038.1, Do016987.1, Do003250.1, Do017560.1, Do026463.1, Do002542.1, Do010428.1, Do008970.1, Do009567.1, Do011359.1, Do005069.1, Do017163.1, Do010374.1, Do023803.1, Do029152.1, Do004325.1,
Do019047.1, Do021135.1, Do025835.1, Do021458.1, Do023466.1, Do012581.1, Do003225.1, Do018603.1, Do009731.1, Do027880.1, Do018987.1, Do018889.1, Do026874.1, Do022263.1, Do014810.1, Do014433.1, Do002467.1, Do013273.1, Do005848.1, Do008615.1, Do018214.1, Do026446.1, Do028929.1, Do007663.1, Do002810.1,
Do029406.1, Do022298.1, Do010450.1, Do003402.1, Do018875.1, Do006858.1, Do020319.1, Do009075.1, Do006648.1, Do019261.1, Do002828.1, Do018488.1, Do025828.1, Do019683.1, Do011098.1, Do010187.1, Do020130.1, Do001791.1, Do002621.1, Do029894.1, Do001955.1, Do027575.1, Do017562.1, Do013785.1, Do018717.1,
Do018475.1, Do029657.1, Do000471.1, Do003798.1, Do008109.1, Do015395.1, Do024217.1, Do013455.1, Do017566.1, Do024854.1, Do024863.1, Do017789.1, Do028275.1, Do026967.1, Do017819.1, Do024799.1, Do003936.1, Do003505.1, Do015925.1, Do014857.1, Do005176.1, Do014243.1, Do026029.1, Do010157.1, Do008128.1,
Do025017.1, Do016070.1, Do018646.1, Do029272.1, Do018724.1, Do025163.1, Do007591.1, Do021646.1, Do000717.1, Do025007.1, Do014104.1, Do024568.1, Do025604.1, Do011111.1, Do016576.1, Do012864.1, Do003426.1, Do005346.1, Do025227.1, Do000898.1, Do028455.1, Do027580.1, Do009665.1, Do015092.1, Do021496.1,
Do007342.1, Do025944.1, Do024252.1, Do004803.1, Do007277.1, Do022058.1, Do028656.1, Do009528.1, Do015284.1, Do018497.1, Do028090.1, Do015079.1, Do015981.1, Do003985.1, Do020143.1, Do024409.1, Do014483.1, Do007693.1, Do018969.1, Do023762.1, Do014969.1, Do022892.1, Do001483.1, Do007882.1, Do004343.1,
Do003154.1, Do017551.1, Do027462.1, Do017528.1, Do010539.1, Do013589.1, Do029375.1, Do024502.1, Do019277.1, Do008248.1, Do000423.1, Do008251.1, Do012124.1, Do006138.1, Do001992.1, Do019093.1, Do002953.1, Do025646.1, Do002243.1, Do018592.1, Do015529.1, Do020841.1, Do019032.1, Do011574.1, Do025809.1,
Do006025.1, Do029682.1, Do017676.1, Do007244.1, Do022659.1, Do013669.1, Do022420.1, Do009958.1, Do027070.1, Do017043.1, Do008959.1, Do013160.1, Do030087.1, Do006151.1, Do024201.1, Do015560.1, Do025070.1, Do000612.1, Do006342.1, Do014422.1, Do016369.1, Do013234.1, Do013030.1, Do025579.1, Do009892.1,
Do011253.1, Do029057.1, Do015839.1, Do023916.1, Do015238.1, Do004150.1, Do028950.1, Do015122.1, Do005679.1, Do013242.1, Do002823.1, Do005285.1, Do007680.1, Do026135.1, Do021388.1, Do026555.1, Do004636.1, Do014704.1, Do026556.1, Do011247.1, Do000376.1, Do024210.1, Do002954.1, Do023786.1, Do024186.1,
Do007409.1, Do009851.1, Do001255.1, Do003475.1, Do001904.1, Do024238.1, Do017995.1, Do014073.1, Do014967.1, Do024739.1, Do028678.1, Do012341.1, Do012855.1, Do002814.1, Do019224.1, Do002659.1, Do013757.1, Do010080.1, Do004824.1, Do004540.1, Do020802.1, Do010102.1, Do011422.1, Do017925.1, Do015071.1,
Do018091.1, Do013094.1, Do025224.1, Do010847.1, Do028162.1, Do020864.1, Do011177.1, Do022160.1, Do012754.1, Do001041.1, Do008132.1, Do025240.1, Do012642.1, Do022483.1, Do000450.1, Do018097.1, Do010590.1, Do011322.1, Do016498.1, Do028755.1, Do001701.1, Do022562.1, Do017574.1, Do025728.1, Do000055.1,
Do013174.1, Do014567.1, Do011328.1, Do005710.1, Do015795.1, Do000858.1, Do020226.1, Do025062.1, Do017464.1, Do001795.1, Do020786.1, Do005013.1, Do018990.1, Do022747.1, Do030033.1, Do003072.1, Do005571.1, Do006340.1, Do001711.1

Regulon: Do009515.1 targets
